Redox Metabolism in Actinomyces nasicola DSM 19116
Subsystem of EMBL GEMs Actinomyces nasicola DSM 19116, a genome-scale metabolic model of Actinomyces nasicola DSM 19116. It holds 5 reactions and 6 genes.
The model file names no subsystems; reactions are grouped by the subsystem or pathway that their identifiers have in BiGG, VMH, KEGG or MetaCyc, so a group may be only a fragment of its pathway.

- Mycothiol (reduced) + Bimane -> 2 H+ + Bimane conjugated mycothiol (mtb) in the cytosol. BMNMSHS, no gene assigned.
- ATP + L-Cysteine + 1D-myo-inositol 2-deoxy-D-glucopyranoside -> AMP + 2 H+ + Diphosphate + Cys-1D-myo-inositol 2-deoxy-D-glucopyranoside in the cytosol. Cys-1D-myo-inositol 2-deoxy-D-glucopyranoside synthase, encoded by WP_073715714.1.
- 2 H+ [cytosol] + Menaquinol 8 [cytosol] + 0.5 O2 [cytosol] -> H2O [cytosol] + Menaquinone 8 [cytosol] + 2 H+ [extracellular space]. CYTBD2, encoded by WP_073715905.1 and WP_073715906.1 and WP_073715907.1 and WP_073715908.1.
- NADP+ + 2 Mycothiol (reduced) <-> H+ + NADPH + Mycothiol (oxidized - dimer) in the cytosol. MYCTR, encoded by WP_073716521.1.
- Oxidized glutathione + 2 Mycothiol (reduced) <-> 2 Reduced glutathione + Mycothiol (oxidized - dimer) in the cytosol. MYCTR2, encoded by WP_073716521.1.